A KEGG organism pathway
Organism: Xanthomonas hyacinthi (Prokaryotes > Bacteria > other Gammaproteobacteria > Xanthomonas)
Derived from the reference map by orthology, which does not show that the pathway is active here.
Only part of this genome's gene assignments is listed here.

[Reaction sequence 1 (genes listed for only part of it)]
(1) 2-Oxoglutarate + Enzyme N6-(lipoyl)lysine => [Dihydrolipoyllysine-residue succinyltransferase] S-succinyldihydrolipoyllysine. Reaction R00621 then R03316 or R01700.
(2) [Dihydrolipoyllysine-residue succinyltransferase] S-succinyldihydrolipoyllysine <=> Succinyl-CoA + Enzyme N6-(dihydrolipoyl)lysine. Succinyl-CoA + Enzyme N6-(dihydrolipoyl)lysine <=> CoA + [Dihydrolipoyllysine-residue succinyltransferase] S-succinyldihydrolipoyllysine (R02570, EC 2.3.1.61). Catalysed by 2-oxoglutarate dehydrogenase E2 component (dihydrolipoamide succinyltransferase): sucB (FZ025_17765).
(3) Enzyme N6-(dihydrolipoyl)lysine <=> Enzyme N6-(lipoyl)lysine. Enzyme N6-(dihydrolipoyl)lysine + NAD+ <=> Enzyme N6-(lipoyl)lysine + NADH + H+ (R07618, EC 1.8.1.4). Catalysed by dihydrolipoyl dehydrogenase: lpdA (FZ025_06050), lpdA (FZ025_17760).
(4) Succinyl-CoA <=> Succinate. ATP + Succinate + CoA <=> ADP + Orthophosphate + Succinyl-CoA (R00405, EC 6.2.1.5). Catalysed by succinyl-CoA synthetase alpha subunit: sucD (FZ025_04630); succinyl-CoA synthetase beta subunit: sucC (FZ025_04635).
(5) Succinate <=> Fumarate. Quinone + Succinate <=> Hydroquinone + Fumarate (R02164, EC 1.3.5.1). Catalysed by succinate dehydrogenase flavoprotein subunit: FZ025_17440; succinate dehydrogenase iron-sulfur subunit: FZ025_17445; succinate dehydrogenase cytochrome b subunit: sdhC (FZ025_17430); succinate dehydrogenase membrane anchor subunit: sdhD (FZ025_17435).
(6) Fumarate <=> (S)-Malate. (S)-Malate <=> Fumarate + H2O (R01082, EC 4.2.1.2). Catalysed by fumarate hydratase, class I: FZ025_16775.
(7) (S)-Malate <=> Oxaloacetate. (S)-Malate + NAD+ <=> Oxaloacetate + NADH + H+ (R00342, EC 1.1.1.37). Catalysed by malate dehydrogenase: FZ025_03705.

[Reaction sequence 2]
(1) Pyruvate + Thiamin diphosphate => 2-(alpha-Hydroxyethyl)thiamine diphosphate. Pyruvate + Thiamin diphosphate <=> 2-(alpha-Hydroxyethyl)thiamine diphosphate + CO2 (R00014, EC 1.2.4.1). Catalysed by pyruvate dehydrogenase E1 component: aceE (FZ025_08360).
(2) 2-(alpha-Hydroxyethyl)thiamine diphosphate + Enzyme N6-(lipoyl)lysine <=> [Dihydrolipoyllysine-residue acetyltransferase] S-acetyldihydrolipoyllysine + Thiamin diphosphate (R03270, EC 1.2.4.1). Catalysed by pyruvate dehydrogenase E1 component: aceE.
(3) [Dihydrolipoyllysine-residue acetyltransferase] S-acetyldihydrolipoyllysine <=> Acetyl-CoA + Enzyme N6-(dihydrolipoyl)lysine. Acetyl-CoA + Enzyme N6-(dihydrolipoyl)lysine <=> CoA + [Dihydrolipoyllysine-residue acetyltransferase] S-acetyldihydrolipoyllysine (R02569, EC 2.3.1.12). Catalysed by pyruvate dehydrogenase E2 component (dihydrolipoyllysine-residue acetyltransferase): aceF (FZ025_06055).
  Alternative to steps 1-3: Pyruvate => Acetyl-CoA. Pyruvate + CoA + NAD+ <=> Acetyl-CoA + CO2 + NADH + H+ (R00209, EC 1.2.1.104). Catalysed by pyruvate dehydrogenase E1 component: aceE; dihydrolipoyl dehydrogenase: lpdA; pyruvate dehydrogenase E2 component (dihydrolipoyllysine-residue acetyltransferase): aceF.
(4) Enzyme N6-(dihydrolipoyl)lysine <=> Enzyme N6-(lipoyl)lysine. Reaction R07618 (lpdA), as in step 3 of reaction sequence 1.

[Reaction sequence 3 (genes listed for only part of it)]
(1) Oxaloacetate + Acetyl-CoA <=> Citrate. Citrate + CoA <=> Acetyl-CoA + H2O + Oxaloacetate (R00351, EC 2.3.3.1, 2.3.3.5). Catalysed by citrate synthase: FZ025_15120; 2-methylcitrate synthase: prpC (FZ025_15135).
(2) Citrate <=> Isocitrate. Citrate <=> cis-Aconitate + H2O (R01325, EC 4.2.1.3). Catalysed by aconitate hydratase 2 / 2-methylisocitrate dehydratase: acnB (FZ025_19010); aconitate hydratase A / 2-methylisocitrate dehydratase: acnA (FZ025_18995). Then: Isocitrate <=> cis-Aconitate + H2O (R01900, EC 4.2.1.3). Catalysed by aconitate hydratase 2 / 2-methylisocitrate dehydratase: acnB; aconitate hydratase A / 2-methylisocitrate dehydratase: acnA. Alternatively: Citrate <=> Isocitrate (R01324, EC 4.2.1.3). Catalysed by aconitate hydratase 2 / 2-methylisocitrate dehydratase: acnB; aconitate hydratase A / 2-methylisocitrate dehydratase: acnA.
(3) Isocitrate => 2-Oxoglutarate. Reaction R01899 then R00268 or R00267 or R00709.

The pathway described above: Citrate cycle (TCA cycle) - Xanthomonas hyacinthi
KEGG pathway xhy00020
Class: Metabolism > Carbohydrate metabolism

[Modules complete in this genome]
  Citrate cycle, first carbon oxidation, oxaloacetate => 2-oxoglutarate (M00010)
  Citrate cycle, second carbon oxidation, 2-oxoglutarate => oxaloacetate (M00011)
  Pyruvate oxidation, pyruvate => acetyl-CoA (M00307)
  Methylcitrate cycle (M00982)
